Glycerophospholipid metabolism in Roseovarius nanhaiticus

Class: Membrane lipid metabolism. Proteins placed by automatic annotation (unreviewed entries).

Member: glycerol-3-phosphate dehydrogenase [NAD(P)(+)] (EC 1.1.1.94); glycerol-3-phosphate dehydrogenase (NAD(+)) (EC 1.1.1.8). Genes: gpsA (SAMN05421666_0909, A0A1N7FBU1)
  sn-glycerol 3-phosphate + NAD(+) = dihydroxyacetone phosphate + NADH + H(+) [RHEA:11092]
  sn-glycerol 3-phosphate + NADP(+) = dihydroxyacetone phosphate + NADPH + H(+) [RHEA:11096]
